RNA processing > pre-mRNA splicing > spliceosome assembly and disassembly
Spirodela polyrhiza, MapMan bin assignment (PLAZA 5.0)

Identifier: 16.2.7
Parent bin: RNA processing > pre-mRNA splicing
Child terms with annotated genes: RNA processing > pre-mRNA splicing > spliceosome assembly and disassembly > RNA helicase activities (10); RNA processing > pre-mRNA splicing > spliceosome assembly and disassembly > assembly factor (GEMIN2) (1); RNA processing > pre-mRNA splicing > spliceosome assembly and disassembly > Intron-Lariat Spliceosome (ILS) complex (3)

RNA processing > pre-mRNA splicing > spliceosome assembly and disassembly > RNA helicase activities (10):
Spipo12G0040800, Spipo14G0038400, Spipo15G0026600, Spipo19G0021900, Spipo23G0032900, Spipo29G0027700, Spipo2G0072800, Spipo2G0086500, Spipo3G0092200, Spipo6G0066700

RNA processing > pre-mRNA splicing > spliceosome assembly and disassembly > assembly factor (GEMIN2) (1):
Spipo9G0053600

RNA processing > pre-mRNA splicing > spliceosome assembly and disassembly > Intron-Lariat Spliceosome (ILS) complex (3):
Spipo6G0028100, Spipo32G0007600, Spipo11G0008500
